Gut microbiome atlas model msp_0029: Arginine and proline metabolism
Organism: [Eubacterium] eligens (metagenomic species pangenome msp_0029)
28 reactions.
The model file names no subsystems; reactions are grouped by the subsystem or pathway that their identifiers have in BiGG, VMH, KEGG or MetaCyc, so a group may be only a fragment of its pathway.

1. L-Arginine amidinohydrolase, EC 3.5.3.1
   H2O + L-Arginine -> Ornithine + Urea  (cytosol)

2. L-Ornithine carboxy-lyase, EC 4.1.1.17
   Ornithine + H+ -> CO2 + Putrescine  (cytosol)

3. Acetyl-CoA:alkane-alpha,omega-diamine N-acetyltransferase, EC 2.3.1.57
   Acetyl-CoA + Putrescine -> CoA + H+ + N-Acetylputrescine  (cytosol)

4. L-Ornithine ammonia-lyase(cyclizing), EC 4.3.1.12
   Ornithine -> NH3 + H+ + L-Proline  (cytosol)

5. L-Proline:NAD+ 5-oxidoreductase, EC 1.5.1.2
   NAD + L-Proline <-> NADH + H+ + 1-Pyrroline-5-carboxylate  (cytosol)

6. L-Proline:NADP+ 5-oxidoreductase, EC 1.5.1.2
   NADP + L-Proline <-> NADPH + H+ + 1-Pyrroline-5-carboxylate  (cytosol)

7. Carbamoyl-phosphate:L-ornithine carbamoyltransferase, EC 2.1.3.3
   Ornithine + Carbamoylphosphate -> Phosphate + 2 H+ + Citrulline  (cytosol)

8. L-Arginine,NADPH:oxygen oxidoreductase (nitric-oxide-forming), EC 1.14.13.39
   3 NADPH + 4 O2 + 2 L-Arginine + 3 H+ <-> 4 H2O + 3 NADP + 2 Citrulline + 2 NO  (cytosol)

9. N2-Acetyl-L-ornithine:L-glutamate N-acetyltransferase, EC 2.3.1.35
   L-Glutamate + N-Acetylornithine <-> Ornithine + N-Acetyl-L-glutamate  (cytosol)

10. ATP:N-acetyl-L-glutamate 5-phosphotransferase, EC 2.7.2.8
   ATP + H+ + N-Acetyl-L-glutamate <-> ADP + n-acetylglutamyl-phosphate  (cytosol)

11. N-Acetyl-L-glutamate-5-semialdehyde:NADP+ 5-oxidoreductase, EC 1.2.1.38
   NADP + Phosphate + 2-Acetamido-5-oxopentanoate <-> NADPH + n-acetylglutamyl-phosphate  (cytosol)

12. L-Arginine carboxy-lyase, EC 4.1.1.19
   L-Arginine + H+ -> CO2 + Agmatine  (cytosol)

13. Agmatine amidinohydrolase, EC 3.5.3.11
   H2O + Agmatine -> Urea + Putrescine  (cytosol)

14. Agmatine iminohydrolase, EC 3.5.3.12
   H2O + Agmatine -> NH3 + N-Carbamoylputrescine  (cytosol)

15. N-Carbamoylputrescine amidohydrolase, EC 3.5.1.53
   H2O + 2 H+ + N-Carbamoylputrescine -> CO2 + NH3 + Putrescine  (cytosol)

16. 4-Aminobutyraldehyde:NAD+ oxidoreductase, EC 1.2.1.3
   H2O + NADP + 4-Aminobutanal -> NADPH + 2 H+ + GABA  (cytosol)

17. L-Histidine:4-aminobutanoate ligase (AMP-forming), EC 6.3.2.11
   ATP + L-Histidine + GABA -> PPi + AMP + Homocarnosine  (cytosol)

18. N2-Acetyl-L-ornithine:2-oxoglutarate aminotransferase, EC 2.6.1.11
   2-Oxoglutarate + N-Acetylornithine <-> L-Glutamate + 2-Acetamido-5-oxopentanoate  (cytosol)

19. ATP:L-glutamate 5-phosphotransferase, EC 2.7.2.11
   ATP + L-Glutamate + H+ <-> ADP + L-Glutamyl 5-phosphate  (cytosol)

20. L-Glutamate-5-semialdehyde:NADP+ 5-oxidoreductase (phosphorylationg), EC 1.2.1.41
   NADP + Phosphate + L-Glutamate5-semialdehyde <-> NADPH + L-Glutamyl 5-phosphate  (cytosol)

21. Acetyl-CoA:L-glutamate N-acetyltransferase, EC 2.3.1.1
   Acetyl-CoA + L-Glutamate -> CoA + H+ + N-Acetyl-L-glutamate  (cytosol)

22. 4-aminobutanal:NAD+ 1-oxidoreductase, EC 1.2.1.19, 1.2.1.3
   H2O + NAD + 4-Aminobutanal -> NADH + 2 H+ + GABA  (cytosol)

23. Creatinine iminohydrolase, EC 3.5.4.21
   H2O + H+ + Creatinine -> NH3 + N-Methylhydantoin  (cytosol)

24. 4-Guanidinobutanamide amidohydrolase, EC 3.5.1.4
   H2O + 4-Guanidinobutanamide -> NH3 + 4-Guanidinobutanoate  (cytosol)

25. trans-4-Hydroxy-L-proline:NAD+ 5-oxidoreductase, EC 1.5.1.2, 1.5.1.12
   NAD + trans-4-Hydroxy-L-proline <-> NADH + H+ + 3-Hydroxy-L-1-pyrroline-5-carboxylate  (cytosol)

26. trans-4-Hydroxy-L-proline:NADP+ 5-oxidoreductase, EC 1.5.1.2, 1.5.1.12
   NADP + trans-4-Hydroxy-L-proline <-> NADPH + H+ + 3-Hydroxy-L-1-pyrroline-5-carboxylate  (cytosol)

27. N4-Acetylaminobutanal:NAD+ oxidoreductase, EC 1.2.1.3
   H2O + NAD + N4-Acetylaminobutanal -> NADH + 2 H+ + 4-Acetamidobutanoate  (cytosol)

28. carbamoyl-phosphate:N2-succinyl-L-ornithine carbamoyltransferase, EC 2.1.3.11
   Carbamoylphosphate + N2-Succinyl-L-ornithine <-> Phosphate + N-Succinyl-L-citrulline  (cytosol)